spermine and spermidine degradation I in Penicillium nalgiovense
Subsystem of Pnalgiovense (Penicillium-GEMs), a genome-scale metabolic model of Penicillium nalgiovense. It holds 3 reactions and 3 genes.
The model file names no subsystems; reactions are grouped by the subsystem or pathway that their identifiers have in BiGG, VMH, KEGG or MetaCyc, so a group may be only a fragment of its pathway.

reaction | equation | compartment | EC | gene rule | PMID
SPERMACTRAN-RXN: no name SPERMACTRAN-ENZRXN | spermidine + acetyl-CoA → H+ + CoA + N1-acetylspermidine | CCO-CYTOSOL | - | PENSP3T00000003552 | -
RXN-12091: no name ENZRXN-15804 | H2O + oxygen + N1-acetylspermidine → 3-acetamidopropanal + putrescine + hydrogen peroxide | CCO-CYTOSOL | - | PENSP3T00000005443 | -
POLYAMINE-OXIDASE-RXN: Polyamine oxidase | H2O + oxygen + N1-acetylspermine → N1-acetylspermidine + 3-aminopropanal + hydrogen peroxide | CCO-CYTOSOL | - | PENSP3T00000011469 | -